Ubiquinone biosynthesis in Bradyrhizobium manausense

Class: Cofactor biosynthesis. Proteins placed by automatic annotation (unreviewed entries).

Member: 4-hydroxybenzoate polyprenyltransferase (EC 2.5.1.39). Genes: ubiA (AOQ71_03625, A0A0R3E584)
  all-trans-octaprenyl diphosphate + 4-hydroxybenzoate = 4-hydroxy-3-(all-trans-octaprenyl)benzoate + diphosphate [RHEA:27782]
Member: 2-methoxy-6-polyprenyl-1,4-benzoquinol methylase (EC 2.1.1.201); demethylmenaquinone methyltransferase (EC 2.1.1.163). Genes: ubiE (AOQ71_24780, A0A0R3DBI9)
  a 2-methoxy-6-(all-trans-polyprenyl)benzene-1,4-diol + S-adenosyl-L-methionine = a 5-methoxy-2-methyl-3-(all-trans-polyprenyl)benzene-1,4-diol + S-adenosyl-L-homocysteine + H(+) [RHEA:28286]
  a 2-demethylmenaquinol + S-adenosyl-L-methionine = a menaquinol + S-adenosyl-L-homocysteine + H(+) [RHEA:42640]
Member: 3-demethylubiquinol 3-O-methyltransferase (EC 2.1.1.64); 2-polyprenyl-6-hydroxyphenol methylase (EC 2.1.1.222). Genes: ubiG (AOQ71_14860, A0A0R3E2V6)
  a 3-demethylubiquinol + S-adenosyl-L-methionine = a ubiquinol + S-adenosyl-L-homocysteine + H(+) [RHEA:44380]
  a 3-(all-trans-polyprenyl)benzene-1,2-diol + S-adenosyl-L-methionine = a 2-methoxy-6-(all-trans-polyprenyl)phenol + S-adenosyl-L-homocysteine + H(+) [RHEA:31411]
Other members. Genes: AOQ71_31475 (A0A0R3D0M7), AOQ71_25015 (A0A0R3DAM4), AOQ71_24775 (A0A0R3DBG9)
